(R)-pantothenate biosynthesis in Metallibacterium scheffleri

Class: Cofactor biosynthesis. Proteins placed by automatic annotation (unreviewed entries).

Sub-pathway: (R)-pantoate from 3-methyl-2-oxobutanoate
Step 1 of 2: 3-methyl-2-oxobutanoate hydroxymethyltransferase (EC 2.1.2.11). Genes: panB (B1806_05600, A0A4S3KQ39)
  (6R)-5,10-methylene-5,6,7,8-tetrahydrofolate + 3-methyl-2-oxobutanoate + H2O = 2-dehydropantoate + (6S)-5,6,7,8-tetrahydrofolate [RHEA:11824]

Sub-pathway: beta-alanine from L-aspartate
Step 1 of 1: aspartate 1-decarboxylase (EC 4.1.1.11). Genes: panD (B1806_05610, A0A4S3KPT4)
  L-aspartate + H(+) = beta-alanine + CO2 [RHEA:19497]

Sub-pathway: (R)-pantothenate from (R)-pantoate and beta-alanine
Step 1 of 1: pantoate--beta-alanine ligase (AMP-forming) (EC 6.3.2.1). Genes: panC (B1806_05605, A0A4V3UTK8)
  (R)-pantoate + beta-alanine + ATP = (R)-pantothenate + AMP + diphosphate + H(+) [RHEA:10912]
